Organism: Daucus carota
Source: MapMan bin assignment (PLAZA 5.0)

Genes assigned to this bin (1):
- DCAR_009002

MapMan bin: Lipid metabolism > lipid trafficking > endoplasmic reticulum-plastid lipid transfer > phospholipid transverse translocation > phospholipid scramblase
Identifier: 5.8.2.1.2
Parent bin: Lipid metabolism > lipid trafficking > endoplasmic reticulum-plastid lipid transfer > phospholipid transverse translocation
